Urea degradation in Bradyrhizobium hipponense

Class: Nitrogen metabolism. Proteins placed by automatic annotation (unreviewed entries).

Sub-pathway: CO(2) and NH(3) from urea (urease route)
Step 1 of 1: urease (EC 3.5.1.5). Genes: ureB (FXV83_10220, A0A5S4YQH9), ureA (FXV83_10225, A0A5S4YQI3), ureC (FXV83_10210, A0A5S4YR79)
  urea + 2 H2O + H(+) = hydrogencarbonate + 2 NH4(+) [RHEA:20557]
